# Protein biosynthesis > organelle machinery > mitochondrial ribosome > large ribosomal subunit proteome > component mtRPL9

Organism: Lupinus albus
Source: MapMan bin assignment (PLAZA 5.0)

Genes assigned to this bin (1):
- Lalb_Chr22g0360521

Identifier: 17.7.1.1.9
Parent bin: Protein biosynthesis > organelle machinery > mitochondrial ribosome > large ribosomal subunit proteome
